Peli2
Organism: Mus musculus (translated from human by orthology)
Identifier: E9QPQ6

Regulation collected from pathway and interaction resources:
Irak1 (Interleukin-1 receptor-associated kinase 1) activates Peli2 [HINT, HPRD, InnateDB, IntAct, NetPath, PhosphoPoint, PhosphoSite, SIGNOR, SPIKE, iPTMnet; PMID 12860405, 16884718, 19081057, 12370331, 17675297, 18326498, 17145710]
Irak4 (Interleukin-1 receptor-associated kinase 4) activates Peli2 [HPRD, InnateDB, Lit-BM-17, PhosphoPoint, SIGNOR, SPIKE; PMID 12860405, 17675297, 17145710]
Ar (Androgen receptor) regulates transcription of Peli2 [HTRIdb; PMID 20610535]
Foxp3 (Forkhead box protein P3) regulates transcription of Peli2 [HTRIdb; PMID 20554955]
Binding partners, no direction known: Peli2 [HINT, NetPath; PMID 19081057, 12370331]; Ubqln4 [HPRD, SPIKE; PMID 16713569]